Methane metabolism - Lacticaseibacillus parahuelsenbergensis
KEGG pathway lpah00680
Organism: Lacticaseibacillus parahuelsenbergensis (Prokaryotes > Bacteria > Bacilli > Lacticaseibacillus)
Derived from the reference map by orthology, which does not show that the pathway is active here.
Only part of this genome's gene assignments is listed here.
Class: Metabolism > Energy metabolism

Methane is metabolized principally by methanotrophs and methanogens in the global carbon cycle. Methanotrophs consume methane as the only source of carbon, while methanogens produce methane as a metabolic byproduct. Methylotrophs, which are microorganisms that can obtain energy for growth by oxidizing one-carbon compounds, such as methanol and methane, are situated between methanotrophs and methanogens. Methanogens can obtain energy for growth by converting a limited number of substrates to methane under anaerobic conditions. Three types of methanogenic pathways are known: CO2 to methane, methanol to methane, and acetate to methane. Methanogens use 2-mercaptoethanesulfonate (CoM; coenzyme M) as the terminal methyl carrier in methanogenesis and have four enzymes for CoM biosynthesis. Coenzyme B-Coenzyme M heterodisulfide reductase (Hdr), requiring for the final reaction steps of methanogenic pathway, is divided into two types: cytoplasmic HdrABC in most methanogens and membrane-bound HdrED in Methanosarcina species. In methanotrophs and methyltrophs methane is oxidized to form formaldehyde, which is at the diverging point for further oxidation to CO2 for energy source and assimilation for biosynthesis. There are three pathways that convert formaldehyde to C2 or C3 compounds: serine pathway, ribulose monophosphate pathway, and xylulose monophosphate pathway. The first two pathways are found in prokaryotes and the third is found in yeast. As a special case of methylotrophs, various amines can be used as carbon sources in trimethylamine metabolism.

Formaldehyde assimilation, ribulose monophosphate pathway (module M00345, complete in this genome):
(1) D-Ribulose 5-phosphate + Formaldehyde <=> D-arabino-Hex-3-ulose 6-phosphate (R05338, EC 4.1.2.43). Catalysed by 3-hexulose-6-phosphate synthase: LACPH_002725.
(2) D-arabino-Hex-3-ulose 6-phosphate <=> D-Fructose 6-phosphate (R05339, EC 5.3.1.27). Catalysed by 6-phospho-3-hexuloisomerase: hxlB (LACPH_002726).
(3) D-Fructose 6-phosphate => D-Fructose 1,6-bisphosphate. ATP + D-Fructose 6-phosphate <=> ADP + D-Fructose 1,6-bisphosphate (R00756, EC 2.7.1.11). Catalysed by 6-phosphofructokinase 1: pfkA (LACPH_001266).
(4) D-Fructose 1,6-bisphosphate <=> D-Glyceraldehyde 3-phosphate. D-Fructose 1,6-bisphosphate <=> Glycerone phosphate + D-Glyceraldehyde 3-phosphate (R01068, EC 4.1.2.13). Catalysed by fructose-bisphosphate aldolase, class II: LACPH_000346.

Further reactions:
Glycine => L-Serine. 5,10-Methylenetetrahydrofolate + Glycine + H2O <=> Tetrahydrofolate + L-Serine (R00945, EC 2.1.2.1). Catalysed by glycine hydroxymethyltransferase: glyA (LACPH_001083).
2-Phospho-D-glycerate <=> Phosphoenolpyruvate. 2-Phospho-D-glycerate <=> Phosphoenolpyruvate + H2O (R00658, EC 4.2.1.11). Catalysed by enolase 1/2/3: eno (LACPH_000893).
Acetyl phosphate <=> Acetyl-CoA. Acetyl-CoA + Orthophosphate <=> CoA + Acetyl phosphate (R00230, EC 2.3.1.8). Catalysed by phosphate acetyltransferase: pta (LACPH_000914).
L-Serine => 5,10-Methylenetetrahydromethanopterin. L-Serine + 5,6,7,8-Tetrahydromethanopterin <=> 5,10-Methylenetetrahydromethanopterin + Glycine + H2O (R09099, EC 2.1.2.1). Catalysed by glycine hydroxymethyltransferase: glyA.
2-Phospho-D-glycerate <=> 3-Phospho-D-glycerate (R01518, EC 5.4.2.11). Catalysed by 2,3-bisphosphoglycerate-dependent phosphoglycerate mutase: LACPH_001956.

Modules complete in this genome:
Formaldehyde assimilation, ribulose monophosphate pathway (M00345)
